MapMan bin: Cell wall organisation > cellulose > cellulose modification > class-B endo-1,4-beta-glucanase
Species: Beta vulgaris subsp. vulgaris
Database: MapMan bin assignment (MapMan store resource 534)
Identifier: 21.1.3.1
Parent bin: Cell wall organisation > cellulose > cellulose modification

Genes assigned to this bin (2):
- bv4_073830_qhns
- bv7_163480_fgmh
